Pyruvate fermentation to lactate in Anaerotruncus colihominis DSM 17241

Class: Fermentation. Proteins placed by automatic annotation (unreviewed entries).

Sub-pathway: (S)-lactate from pyruvate
Step 1 of 1: L-lactate dehydrogenase (EC 1.1.1.27). Genes: ldh (ANACOL_02331, B0PC22), ldh (ANACOL_03029, B0PD75)
  (S)-lactate + NAD(+) = pyruvate + NADH + H(+) [RHEA:23444]
